A KEGG organism pathway
Organism: Candidatus Sodalis pierantonii (Prokaryotes > Bacteria > Enterobacteria > Sodalis)
Projected from a reference pathway through KEGG orthologs, so not all of it need apply to this organism.

## Reaction sequence 1 (genes listed for only part of it)
Step 1: D-Glucose 1-phosphate => dTDP-glucose. dTTP + D-Glucose 1-phosphate <=> Diphosphate + dTDP-glucose (R02328, EC 2.7.7.24). Catalysed by glucose-1-phosphate thymidylyltransferase: rffH (SOPEG_0378).
Step 2: dTDP-glucose => dTDP-4-oxo-6-deoxy-D-glucose. dTDP-glucose <=> dTDP-4-oxo-6-deoxy-D-glucose + H2O (R06513, EC 4.2.1.46). Catalysed by dTDP-glucose 4,6-dehydratase: rffG (SOPEG_0379).
Step 3: dTDP-4-oxo-6-deoxy-D-glucose => dTDP-4-dehydro-beta-L-rhamnose. Reaction R06514. No gene is listed for this step.
Step 4: dTDP-4-dehydro-beta-L-rhamnose => dTDP-L-rhamnose. Reaction R02777. No gene is listed for this step.

## Compounds on the reference map, across all species
D-Glucose 1-phosphate; dTDP-4-dehydro-beta-L-rhamnose; dTDP-glucose; dTDP-6-deoxy-beta-L-talose; dTDP-L-rhamnose; dTDP-4-amino-4,6-dideoxy-D-glucose; dTDP-D-glucuronate; dTDP-3,4-dioxo-2,6-dideoxy-D-glucose; dTDP-D-fucose; dTDP-4-dimethylamino-4,6-dideoxy-5-C-methyl-D-allose; dTDP-4-oxo-5-C-methyl-L-rhamnose; dTDP-4-amino-4,6-dideoxy-5-C-methyl-D-allose; dTDP-4-oxo-6-deoxy-D-glucose; dTDP-3-oxo-6-deoxy-D-glucose; dTDP-3-oxo-4,6-dideoxy-D-glucose; dTDP-3-amino-3,4,6-trideoxy-D-glucose; dTDP-D-desosamine; dTDP-6-deoxy-D-allose; dTDP-3-methyl-4-oxo-2,6-dideoxy-L-allose; dTDP-L-mycarose; Maltol; dTDP-L-megosamine; dTDP-L-olivose; dTDP-L-oleandrose; dTDP-4-oxo-2,6-dideoxy-D-glucose; dTDP-3-amino-3,6-dideoxy-D-glucose; dTDP-4-oxo-6-deoxy-D-allose; dTDP-4-oxo-2,6-dideoxy-L-mannose; dTDP-4-oxo-2,6-dideoxy-D-allose; dTDP-D-mycaminose; dTDP-3-amino-2,3,6-trideoxy-4-keto-D-glucose; dTDP-5-dimethyl-L-lyxose; dTDP-3-oxo-2,6-dideoxy-D-glucose; dTDP-2,6-dideoxy-D-kanosamine; dTDP-D-angolosamine; dTDP-4-oxo-2,3,6-trideoxy-D-glucose; dTDP-4-amino-2,3,4,6-tetradeoxy-D-glucose; dTDP-D-forosamine; dTDP-3-methyl-4-oxo-2,6-dideoxy-D-glucose; dTDP-3-amino-3,6-dideoxy-alpha-D-galactopyranose; dTDP-3-dimethylamino-3,6-dideoxy-alpha-D-galactopyranose; dTDP-3-dehydro-6-deoxy-alpha-D-galactopyranose; dTDP-3-acetamido-3,6-dideoxy-alpha-D-galactopyranose; dTDP-alpha-D-fucofuranose; dTDP-3-O-methyl-4-oxo-2,6-dideoxy-L-mannose; dTDP-3-N,N-dimethylamino-2,3,6-trideoxy-4-keto-D-glucose; dTDP-3-N,N-dimethylamino-4-oxo-2,3,6-trideoxy-L-allose; dTDP-4-hydroxyamino-4,6-dideoxy-alpha-D-glucose; dTDP-4-deoxy-4-thio-alpha-D-digitoxose; dTDP-3-O-methyl-beta-L-rhamnose; dTDP-4-oxo-alpha-D-xylose; dTDP-4-oxo-2-deoxy-alpha-D-pentos-2-ene; dTDP-4-oxo-2-deoxy-beta-L-xylose; dTDP-4-amino-2,4-dideoxy-beta-L-xylose; dTDP-4-methylamino-2,4-dideoxy-beta-L-xylose; dTDP-4-ethylamino-3-O-methyl-2,4-dideoxy-L-threo-pentopyranose; dTDP-3-methyl-4-oxo-alpha-D-ribopyranose; dTDP-madurosamine

The pathway described above: Polyketide sugar unit biosynthesis - Candidatus Sodalis pierantonii
KEGG pathway pes00523
Class: Metabolism > Metabolism of terpenoids and polyketides

## Related pathways
  Novobiocin biosynthesis; Amino sugar and nucleotide sugar metabolism; Streptomycin biosynthesis
